A KEGG organism pathway
Organism: Kocuria rosea (Prokaryotes > Bacteria > Actinomycetota > Kocuria)
Derived from the reference map by orthology, which does not show that the pathway is active here.

## Reactions
* 5-Aminopentanoate <=> 5-Oxopentanoate. 5-Aminopentanoate + 2-Oxoglutarate <=> 5-Oxopentanoate + L-Glutamate (R02274, EC 2.6.1.48). Catalysed by 4-aminobutyrate aminotransferase / (S)-3-amino-2-methylpropionate transaminase / 5-aminovalerate transaminase: gabT (EQG70_14475).
* 5-Oxopentanoate <=> Glutarate. 5-Oxopentanoate + NAD+ + H2O <=> Glutarate + NADH + H+ (R02401, EC 1.2.1.20). Catalysed by succinate-semialdehyde dehydrogenase / glutarate-semialdehyde dehydrogenase: EQG70_15490, EQG70_03260, EQG70_14470, EQG70_00865.
* Glutaryl-CoA => Crotonoyl-CoA. Glutaryl-CoA + Electron-transferring flavoprotein <=> Crotonoyl-CoA + Reduced electron-transferring flavoprotein + CO2 (R02488, EC 1.3.8.6). Catalysed by glutaryl-CoA dehydrogenase: EQG70_00335, EQG70_03160, EQG70_00655, EQG70_00695, EQG70_15190.
* Crotonoyl-CoA => (S)-3-Hydroxybutanoyl-CoA. (S)-3-Hydroxybutanoyl-CoA <=> Crotonoyl-CoA + H2O (R03026, EC 4.2.1.17). Catalysed by enoyl-CoA hydratase: EQG70_03125.
* Acetoacetyl-CoA => Acetyl-CoA. 2 Acetyl-CoA <=> CoA + Acetoacetyl-CoA (R00238, EC 2.3.1.9). Catalysed by acetyl-CoA C-acetyltransferase: EQG70_02135, EQG70_12185, EQG70_03495, EQG70_04855.
* Enzyme N6-(dihydrolipoyl)lysine => Enzyme N6-(lipoyl)lysine. Enzyme N6-(dihydrolipoyl)lysine + NAD+ <=> Enzyme N6-(lipoyl)lysine + NADH + H+ (R07618, EC 1.8.1.4). Catalysed by dihydrolipoyl dehydrogenase: lpdA (EQG70_11090).
* 5-Aminopentanal => 5-Aminopentanoate. 5-Aminopentanal + NAD+ + H2O <=> 5-Aminopentanoate + NADH + H+ (R12215, EC 1.2.1.19). Catalysed by aminobutyraldehyde dehydrogenase: EQG70_02125.
* 4-Trimethylammoniobutanal => 4-Trimethylammoniobutanoate. 4-Trimethylammoniobutanal + NAD+ + H2O <=> 4-Trimethylammoniobutanoate + NADH + H+ (R03283, EC 1.2.1.3). Catalysed by aldehyde dehydrogenase (NAD+): EQG70_08090.

This pathway is Lysine degradation - Kocuria rosea.
KEGG pathway krs00310
Class: Metabolism > Amino acid metabolism
